# Nutrient uptake > nitrogen assimilation > ammonium assimilation

Organism: Oryza brachyantha
Source: MapMan bin assignment (PLAZA 5.0)

Nutrient uptake > nitrogen assimilation > ammonium assimilation > glutamine synthetase activities (3):
LOC102705889, LOC102713713, LOC102717985

Nutrient uptake > nitrogen assimilation > ammonium assimilation > glutamate synthase activities (3):
LOC102718939, OB01G35870, OB05G32790

Identifier: 25.1.4
Parent bin: Nutrient uptake > nitrogen assimilation
Child terms with annotated genes: Nutrient uptake > nitrogen assimilation > ammonium assimilation > glutamine synthetase activities (3); Nutrient uptake > nitrogen assimilation > ammonium assimilation > glutamate synthase activities (3)
